Gut microbiome atlas model msp_0260: Pentose phosphate pathway
Organism: Prevotella lascolaii (metagenomic species pangenome msp_0260)
15 reactions.
The model file names no subsystems; reactions are grouped by the subsystem or pathway that their identifiers have in BiGG, VMH, KEGG or MetaCyc, so a group may be only a fragment of its pathway.

1. ATP:D-ribose 5-phosphotransferase (rxn00772), EC 2.7.1.15
   ATP + D-Ribose => ADP + ribose-5-phosphate  (cytosol)

2. ATP:D-ribose-5-phosphate pyrophosphotransferase (rxn00770), EC 2.7.6.1
   ATP + ribose-5-phosphate => AMP + PRPP  (cytosol)

3. D-Ribose-5-phosphate ketol-isomerase (rxn00777), EC 5.3.1.6
   ribose-5-phosphate <=> D-Ribulose5-phosphate  (cytosol)

4. D-Ribulose-5-phosphate 3-epimerase (rxn01116), EC 5.1.3.1
   D-Ribulose5-phosphate <=> D-Xylulose5-phosphate  (cytosol)

5. D-Ribose 1,5-phosphomutase (rxn00778), EC 5.4.2.2, 5.4.2.7
   Ribose 1-phosphate <=> ribose-5-phosphate  (cytosol)

6. 2-Deoxy-D-ribose-5-phosphate acetaldehyde-lyase (rxn00784), EC 4.1.2.4
   deoxyribose-5-phosphate <=> Acetaldehyde + Glyceraldehyde3-phosphate  (cytosol)

7. Sedoheptulose-7-phosphate:D-glyceraldehyde-3-phosphate (rxn01200), EC 2.2.1.1
   Glyceraldehyde3-phosphate + Sedoheptulose7-phosphate => ribose-5-phosphate + D-Xylulose5-phosphate  (cytosol)

8. 2-dehydro-3-deoxy-D-gluconate-6-phosphate (rxn03884), EC 4.1.2.14
   2-Keto-3-deoxy-6-phosphogluconate <=> Pyruvate + Glyceraldehyde3-phosphate  (cytosol)

9. beta-D-Glucose:NAD+ 1-oxoreductase (rxn01108), EC 1.1.1.47
   NAD + beta-D-Glucose <=> NADH + H+ + Gluconolactone  (cytosol)

10. beta-D-Glucose:NADP+ 1-oxoreductase (rxn01109), EC 1.1.1.47
   NADP + beta-D-Glucose <=> NADPH + H+ + Gluconolactone  (cytosol)

11. ATP:2-dehydro-3-deoxy-D-gluconate 6-phosphotransferase (rxn01123), EC 2.7.1.45
   ATP + 2-keto-3-deoxygluconate => ADP + 2-Keto-3-deoxy-6-phosphogluconate  (cytosol)

12. 6-Phospho-D-glucono-1,5-lactone lactonohydrolase (rxn01476), EC 3.1.1.31
   H2O + 6-phospho-D-glucono-1-5-lactone => H+ + 6-Phospho-D-gluconate  (cytosol)

13. Deoxyribokinase (rxn01987), EC 2.7.1.15
   ADP + deoxyribose-5-phosphate <=> ATP + Thyminose  (cytosol)

14. D-glucose:ubiquinone oxidoreductase (rxn07122), EC 1.1.5.2
   D-Glucose + Q => Gluconolactone + QH2  (cytosol)

15. glycerate kinase (rxn08647), EC 2.7.1.31
   ATP + Glycerate => ADP + 2-Phospho-D-glycerate  (cytosol)